A KEGG organism pathway
Organism: Vitis vinifera (wine grape) (Eukaryotes > Plants > Eudicots > Grape family)
The steps and any description are KEGG's general ones. This genome's genes are matched to them by orthology.

Genes:
- 100258550: single-stranded DNA-binding protein, mitochondrial [K03111]
- 100257153: DNA polymerase I B, chloroplastic/mitochondrial [K02335; EC 2.7.7.7]
- 100255412: replication protein A 70 kDa DNA-binding subunit B [K07466]
- 100263039: replication protein A 70 kDa DNA-binding subunit A [K07466]
- 100268119: replication protein A 70 kDa DNA-binding subunit A [K07466]
- 100248466: proliferating cell nuclear antigen [K04802]
- 100260468: proliferating cell nuclear antigen [K04802]
- 100247844: DNA replication ATP-dependent helicase/nuclease JHS1 isoform X1 [K10742; EC 5.6.2.3, 3.1.-.-]
- 100242559: flap endonuclease 1 isoform X2 [K04799; EC 3.1.-.-]
- 100256907: DNA ligase 1 [K10747; EC 6.5.1.1, 6.5.1.6, 6.5.1.7]
- 100250805: DNA polymerase alpha catalytic subunit [K02320; EC 2.7.7.7]
- 100257984: uncharacterized protein LOC100257984 [K02321]
- 100260326: uncharacterized protein LOC100260326 isoform X1 [K02684; EC 2.7.7.102]
- 100244238: probable DNA primase large subunit [K02685]
- 100246530: DNA polymerase delta catalytic subunit isoform X1 [K02327; EC 2.7.7.7]
- 100241865: DNA polymerase delta small subunit isoform X1 [K02328]
- 100250468: uncharacterized protein LOC100250468 isoform X1 [K03504]
- 100263057: uncharacterized protein LOC100263057 [K03505]
- 100241432: DNA polymerase epsilon catalytic subunit A [K02324; EC 2.7.7.7]
- 100257823: DNA polymerase epsilon subunit B isoform X1 [K02325; EC 2.7.7.7]
- 100262207: DNA polymerase II subunit B4 isoform X2 [K02326; EC 2.7.7.7]
- 100266163: DNA replication licensing factor MCM2 [K02540; EC 5.6.2.3]
- 100253704: DNA replication licensing factor MCM3 homolog 2 [K02541; EC 5.6.2.3]
- 100262415: DNA replication licensing factor MCM4 [K02212; EC 5.6.2.3]
- 100261877: DNA replication licensing factor MCM5 [K02209; EC 5.6.2.3]
- 100260804: DNA replication licensing factor MCM6 [K02542; EC 5.6.2.3]
- 100267599: DNA replication licensing factor MCM7 [K02210; EC 5.6.2.3]
- 100245725: replication protein A 32 kDa subunit A [K10739]
- 100254758: replication protein A 32 kDa subunit B isoform X2 [K10739]
- 100244193: replication protein A 14 kDa subunit B [K10740]
- 100264936: replication protein A 14 kDa subunit B [K10740]
- 100249625: replication factor C subunit 1 [K10754]
- 100245502: replication factor C subunit 4 [K10755]
- 100246202: replication factor C subunit 2 [K10755]
- 100247946: replication factor C subunit 3 [K10756]
- 100265748: uncharacterized protein LOC100265748 [K10756]
- 100266082: replication factor C subunit 3 [K10756]
- 100852980: uncharacterized protein LOC100852980 isoform X1 [K10756]
- 104882319: replication factor C subunit 3 [K10756]
- 100260143: ribonuclease H2 subunit A [K10743; EC 3.1.26.4]
- 100268103: uncharacterized protein LOC100268103 [K10744]
- 100252517: uncharacterized protein LOC100252517 [K10745]

The pathway described above: DNA replication - Vitis vinifera (wine grape)
KEGG pathway vvi03030
Class: Genetic Information Processing > Replication and repair

A complex network of interacting proteins and enzymes is required for DNA replication. Generally, DNA replication follows a multistep enzymatic pathway. At the DNA replication fork, a DNA helicase (DnaB or MCM complex) precedes the DNA synthetic machinery and unwinds the duplex parental DNA in cooperation with the SSB or RPA. On the leading strand, replication occurs continuously in a 5 to 3 direction, whereas on the lagging strand, DNA replication occurs discontinuously by synthesis and joining of short Okazaki fragments. In prokaryotes, the leading strand replication apparatus consists of a DNA polymerase (pol III core), a sliding clamp (beta), and a clamp loader (gamma delta complex). The DNA primase (DnaG) is needed to form RNA primers. Normally, during replication of the lagging-strand DNA template, an RNA primer is removed either by an RNase H or by the 5 to 3 exonuclease activity of DNA pol I, and the DNA ligase joins the Okazaki fragments. In eukaryotes, three DNA polymerases (alpha, delta, and epsilon) have been identified. DNA primase forms a permanent complex with DNA polymerase alpha. PCNA and RFC function as a clamp and a clamp loader. FEN 1 and RNase H1 remove the RNA from the Okazaki fragments and DNA ligase I joins the DNA.
